Glycogen biosynthesis in Bifidobacterium aquikefiri

Class: Glycan biosynthesis. Proteins placed by automatic annotation (unreviewed entries).

Member: glucose-1-phosphate adenylyltransferase (EC 2.7.7.27). Genes: glgC (BAQU_1005, A0A261G6V4)
  alpha-D-glucose 1-phosphate + ATP + H(+) = ADP-alpha-D-glucose + diphosphate [RHEA:12120]
Other members. Genes: glgB (BAQU_0910, A0A261G5Y7)
